One subsystem of AGORA2 Bacteroides cellulosilyticus ERR1022414, a genome-scale metabolic model of Bacteroides cellulosilyticus ERR1022414, version 2.01: 56 reactions and 33 genes.

1. 2,3-Cyclic UMP 3-nucleotidohydrolase, EC 3.1.4.16
   2,3-cyclic UMP(1-) + H2O → 3-UMP(2-) + H+  (cytosol)
   Genes: ERR1022414.contigs.RAST.CDS.2856
   MetaNetX MNXR34

2. 2,3-Cyclic CMP 3-nucleotidohydrolase, EC 3.1.4.16
   2,3-Cyclic CMP + H2O → 3-cmp + H+  (cytosol)
   Genes: ERR1022414.contigs.RAST.CDS.2856
   MetaNetX MNXR35

3. 2,3-Cyclic AMP 3-nucleotidohydrolase, EC 3.1.4.16
   2,3-Cyclic AMP + H2O → 3-AMP(2-) + H+  (cytosol)
   Genes: ERR1022414.contigs.RAST.CDS.2856
   MetaNetX MNXR36

4. 2,3-Cyclic GMP 3-nucleotidohydrolase, EC 3.1.4.16
   2,3-Cyclic GMP + H2O → 3-GMP + H+  (cytosol)
   Genes: ERR1022414.contigs.RAST.CDS.2856
   MetaNetX MNXR37

5. Adenylate Kinase, EC 2.7.4.3
   AMP + ATP ⇌ 2 ADP  (cytosol)
   Genes: ERR1022414.contigs.RAST.CDS.4872
   Rhea 12976; KEGG R00127; MetaNetX MNXR95450

6. adenylate kinase (Inorganic triphosphate), EC 2.7.4.3
   AMP + triphosphate(5-) ⇌ ADP + Diphosphate  (cytosol)
   Genes: ERR1022414.contigs.RAST.CDS.4872
   MetaNetX MNXR480

7. Adenylate Cyclase, EC 4.6.1.1
   ATP → 3,5-cyclic AMP(1-) + Diphosphate  (cytosol)
   Genes: ERR1022414.contigs.RAST.CDS.4282 or ERR1022414.contigs.RAST.CDS.4282
   Rhea 15392; KEGG R00089; MetaNetX MNXR95444

8. ADPribose Diphosphatase, EC 3.6.1.13
   ADPribose + H2O → AMP + 2 H+ + alpha-D-Ribose 5-phosphate  (cytosol)
   Genes: ERR1022414.contigs.RAST.CDS.570
   MetaNetX MNXR95480

9. Adenylosuccinate Synthase, EC 6.3.4.4
   L-aspartate + GTP + IMP → N6-(1,2-Dicarboxyethyl)-AMP + GDP + 2 H+ + phosphate  (cytosol)
   Genes: ERR1022414.contigs.RAST.CDS.1769
   Rhea 15756; KEGG R01135; MetaNetX MNXR95495

10. AMP nucleosidase, EC 3.2.2.4
   AMP + H2O → Adenine + alpha-D-Ribose 5-phosphate  (cytosol)
   Genes: ERR1022414.contigs.RAST.CDS.2717
   MetaNetX MNXR68363

11. Purine-Nucleoside Phosphorylase (Adenosine), EC 2.4.2.1
   Adenosine + phosphate ⇌ Adenine + alpha-D-Ribose 1-phosphate  (cytosol)
   Genes: ERR1022414.contigs.RAST.CDS.3124 or ERR1022414.contigs.RAST.CDS.5692
   Rhea 27645; KEGG R01561; MetaNetX MNXR103343

12. Purine-Nucleoside Phosphorylase (Xanthosine), EC 2.4.2.-, 2.4.2.1
   phosphate + xanthosine ⇌ alpha-D-Ribose 1-phosphate + Xanthine  (cytosol)
   Genes: ERR1022414.contigs.RAST.CDS.3124 or ERR1022414.contigs.RAST.CDS.5692
   Rhea 27641; KEGG R02297; MetaNetX MNXR103349

13. 3, 5-Bisphosphate Nucleotidase, EC 3.1.3.7, 3.1.3.97
   H2O + adenosine 3,5-bismonophosphate(4-) → AMP + phosphate  (cytosol)
   Genes: ERR1022414.contigs.RAST.CDS.4490
   Rhea 10043; KEGG R00188; MetaNetX MNXR96321

14. ATPcytidine 5-Phosphotransferase, EC 2.7.1.213, 2.7.1.48
   ATP + Cytidine → ADP + CMP + H+  (cytosol)
   Genes: ERR1022414.contigs.RAST.CDS.2079 or ERR1022414.contigs.RAST.CDS.3662
   Rhea 24677; KEGG R00513; MetaNetX MNXR97041

15. cytidine kinase (GTP), EC 2.7.1.213, 2.7.1.48
   Cytidine + GTP → CMP + GDP + H+  (cytosol)
   Genes: ERR1022414.contigs.RAST.CDS.2079 or ERR1022414.contigs.RAST.CDS.3662
   Rhea 28165; KEGG R00517; MetaNetX MNXR97042

16. Cytidylate Kinase (CMP), EC 2.7.4.14, 2.7.4.25
   ATP + CMP ⇌ ADP + CDP  (cytosol)
   Genes: ERR1022414.contigs.RAST.CDS.2216 or ERR1022414.contigs.RAST.CDS.2247
   Rhea 11603; KEGG R00512; MetaNetX MNXR97047

17. Nucleoside-Diphosphate Kinase (ATP:CDP), EC 2.7.4.6
   ATP + CDP ⇌ ADP + CTP  (cytosol)
   Genes: ERR1022414.contigs.RAST.CDS.5790
   Rhea 25240; KEGG R00570; MetaNetX MNXR101936

18. ribonucleoside-triphosphate reductase (CTP), EC 1.17.4.2
   CTP + Reduced thioredoxin → dCTP + H2O + Oxidized thioredoxin  (cytosol)
   Genes: ERR1022414.contigs.RAST.CDS.2934 or ERR1022414.contigs.RAST.CDS.6206
   KEGG R02022; MetaNetX MNXR104076

19. Nucleoside-Diphosphate Kinase (ATP:dCDP), EC 2.7.4.6
   ATP + dCDP ⇌ ADP + dCTP  (cytosol)
   Genes: ERR1022414.contigs.RAST.CDS.5790
   Rhea 27681; KEGG R02326; MetaNetX MNXR101939

20. Cytidylate Kinase (dCMP), EC 2.7.4.13, 2.7.4.14, 2.7.4.25
   ATP + dCMP ⇌ ADP + dCDP  (cytosol)
   Genes: ERR1022414.contigs.RAST.CDS.2247 or ERR1022414.contigs.RAST.CDS.2216
   Rhea 25097; KEGG R01665; MetaNetX MNXR97053

21. Deoxyguanylate Kinase (dGMP:ATP), EC 2.7.4.12, 2.7.4.13, 2.7.4.8
   ATP + dGMP ⇌ ADP + dGDP  (cytosol)
   Genes: ERR1022414.contigs.RAST.CDS.4140
   Rhea 12700; KEGG R02090; MetaNetX MNXR97320

22. Nucleoside-Diphosphate Kinase (ATP:dGDP), EC 2.7.4.6
   ATP + dGDP ⇌ ADP + dGTP  (cytosol)
   Genes: ERR1022414.contigs.RAST.CDS.5790
   Rhea 27693; KEGG R01857; MetaNetX MNXR96118

23. Deoxyuridine Kinase (ATP:Deoxyuridine), EC 2.7.1.145, 2.7.1.21
   ATP + Deoxyuridine → ADP + dUMP + H+  (cytosol)
   Genes: ERR1022414.contigs.RAST.CDS.4707
   Rhea 28209; KEGG R02099; MetaNetX MNXR97817

24. Thymidylate Synthase, EC 2.1.1.45
   dUMP + 5,10-Methylenetetrahydrofolate → 7,8-Dihydrofolate + dTMP  (cytosol)
   Genes: ERR1022414.contigs.RAST.CDS.2339 or ERR1022414.contigs.RAST.CDS.2261
   KEGG R02101; MetaNetX MNXR104889

25. DTMP Kinase, EC 2.7.4.12, 2.7.4.13, 2.7.4.9
   ATP + dTMP → ADP + dTDP  (cytosol)
   Rhea 13520; KEGG R02094; MetaNetX MNXR97804

26. Nucleoside-Diphosphate Kinase (ATP:dTDP), EC 2.7.4.6
   ATP + dTDP ⇌ ADP + dTTP  (cytosol)
   Genes: ERR1022414.contigs.RAST.CDS.5790
   Rhea 27685; KEGG R02093; MetaNetX MNXR101937

27. Deoxyuridine Phosphorylase, EC 2.4.2.1, 2.4.2.2, 2.4.2.3, 2.4.2.4
   Deoxyuridine + phosphate ⇌ 2-Deoxy-D-ribose 1-phosphate + uracil  (cytosol)
   Genes: ERR1022414.contigs.RAST.CDS.5692 or ERR1022414.contigs.RAST.CDS.3124
   Rhea 22827; KEGG R02484; MetaNetX MNXR97818

28. IMP Dehydrogenase, EC 1.1.1.205
   H2O + IMP + NAD+ → H+ + NADH + Xanthosine 5-phosphate  (cytosol)
   Genes: ERR1022414.contigs.RAST.CDS.3611
   Rhea 11711; KEGG R01130; MetaNetX MNXR100830

29. GMP Synthase, EC 6.3.5.2
   ATP + L-glutamine + H2O + Xanthosine 5-phosphate → AMP + L-glutamate + GMP + 2 H+ + Diphosphate  (cytosol)
   Genes: ERR1022414.contigs.RAST.CDS.4803 or ERR1022414.contigs.RAST.CDS.48 or ERR1022414.contigs.RAST.CDS.2429
   Rhea 11683; KEGG R01231; MetaNetX MNXR100384

30. Guanylate Kinase (GMP:ATP), EC 2.7.4.8
   ATP + GMP ⇌ ADP + GDP  (cytosol)
   Genes: ERR1022414.contigs.RAST.CDS.4140
   Rhea 20783; KEGG R00332; MetaNetX MNXR100144

31. guanylate kinase (GMPdATP), EC 2.7.4.8
   dATP + GMP ⇌ dADP + GDP  (cytosol)
   Genes: ERR1022414.contigs.RAST.CDS.4140
   MetaNetX MNXR69139

32. Nucleoside-Diphosphate Kinase (ATP:dADP), EC 2.7.4.6
   ATP + dADP ⇌ ADP + dATP  (cytosol)
   Genes: ERR1022414.contigs.RAST.CDS.5790
   Rhea 27677; KEGG R01137; MetaNetX MNXR101940

33. ATP:AMP Phosphotransferase Ec:2.7.4.11
   ATP + dAMP(2-) ⇌ ADP + dADP  (cytosol)
   Genes: ERR1022414.contigs.RAST.CDS.4872
   MetaNetX MNXR68634

34. 5-Nucleotidase (GMP), EC 3.1.3.5
   GMP + H2O → Guanosine + phosphate  (cytosol)
   Genes: ERR1022414.contigs.RAST.CDS.6 or ERR1022414.contigs.RAST.CDS.4 or ERR1022414.contigs.RAST.CDS.2856
   Rhea 27717; KEGG R01227; MetaNetX MNXR100381

35. Guanosine ribohydrolase, EC 3.2.2.1
   Guanosine + H2O → Guanine + D-ribose  (cytosol)
   Genes: ERR1022414.contigs.RAST.CDS.5887
   MetaNetX MNXR69180

36. 5-Nucleotidase (XMP), EC 3.1.3.5
   H2O + Xanthosine 5-phosphate → phosphate + xanthosine  (cytosol)
   Genes: ERR1022414.contigs.RAST.CDS.6 or ERR1022414.contigs.RAST.CDS.4 or ERR1022414.contigs.RAST.CDS.2856
   Rhea 28533; KEGG R02719; MetaNetX MNXR102029

37. Xanthosine hydrolase, EC 3.2.2.8
   H2O + xanthosine → D-ribose + Xanthine  (cytosol)
   Genes: ERR1022414.contigs.RAST.CDS.5887
   MetaNetX MNXR70077

38. Inosine hydrolase, EC 3.2.2.8
   H2O + Inosine → Hypoxanthine + D-ribose  (cytosol)
   Genes: ERR1022414.contigs.RAST.CDS.5887
   MetaNetX MNXR69281

39. Nucleoside-Diphosphate Kinase (ATP:GDP), EC 2.7.4.6
   ATP + GDP ⇌ ADP + GTP  (cytosol)
   Genes: ERR1022414.contigs.RAST.CDS.5790
   Rhea 27689; KEGG R00330; MetaNetX MNXR96119

40. Nucleoside-Diphosphate Kinase (ATP:UDP), EC 2.7.4.6
   ATP + UDP ⇌ ADP + UTP  (cytosol)
   Genes: ERR1022414.contigs.RAST.CDS.5790
   Rhea 25101; KEGG R00156; MetaNetX MNXR101935

41. CTP Synthase (NH3), EC 6.3.4.2
   ATP + Ammonium + UTP → ADP + CTP + 2 H+ + phosphate  (cytosol)
   Genes: ERR1022414.contigs.RAST.CDS.768
   Rhea 16600; KEGG R00571; MetaNetX MNXR96944

42. UTPcytidine 5-phosphotransferase, EC 2.7.1.48
   Cytidine + UTP → CMP + H+ + UDP  (cytosol)
   Genes: ERR1022414.contigs.RAST.CDS.3662 or ERR1022414.contigs.RAST.CDS.2079
   MetaNetX MNXR73672

43. ribonucleoside-triphosphate reductase (UTP), EC 1.17.4.2
   Reduced thioredoxin + UTP → dUTP + H2O + Oxidized thioredoxin  (cytosol)
   Genes: ERR1022414.contigs.RAST.CDS.6206 or ERR1022414.contigs.RAST.CDS.2934
   KEGG R02023; MetaNetX MNXR104079

44. Nucleoside-Diphosphate Kinase (ATP:dUDP), EC 2.7.4.6
   ATP + dUDP ⇌ ADP + dUTP  (cytosol)
   Genes: ERR1022414.contigs.RAST.CDS.5790
   Rhea 28585; KEGG R02331; MetaNetX MNXR101938

45. 5-Nucleotidase (dAMP), EC 3.1.3.5, 3.1.3.89
   dAMP(2-) + H2O → 2-deoxyadenosine + phosphate  (cytosol)
   Genes: ERR1022414.contigs.RAST.CDS.2856 or ERR1022414.contigs.RAST.CDS.4 or ERR1022414.contigs.RAST.CDS.6
   Rhea 29374; KEGG R02088; MetaNetX MNXR102036

46. 5-Nucleotidase (AMP), EC 3.1.3.5
   AMP + H2O → Adenosine + phosphate  (cytosol)
   Genes: ERR1022414.contigs.RAST.CDS.2856 or ERR1022414.contigs.RAST.CDS.4 or ERR1022414.contigs.RAST.CDS.6
   Rhea 29378; KEGG R00183; MetaNetX MNXR102037

47. 5-Nucleotidase (dGMP), EC 3.1.3.5, 3.1.3.89
   dGMP + H2O → Deoxyguanosine + phosphate  (cytosol)
   Genes: ERR1022414.contigs.RAST.CDS.2856 or ERR1022414.contigs.RAST.CDS.4 or ERR1022414.contigs.RAST.CDS.6
   Rhea 29382; KEGG R01968; MetaNetX MNXR102038

48. guanosine-3,5-bis(diphosphate) 3-diphosphatase, EC 3.1.7.2
   H2O + Guanosine 3,5-bis(diphosphate) → GDP + Diphosphate  (cytosol)
   Genes: ERR1022414.contigs.RAST.CDS.5380 or ERR1022414.contigs.RAST.CDS.4842
   MetaNetX MNXR69771

49. ribonucleoside-triphosphate reductase (ATP), EC 1.17.4.2
   ATP + Reduced thioredoxin → dATP + H2O + Oxidized thioredoxin  (cytosol)
   Genes: ERR1022414.contigs.RAST.CDS.2934 or ERR1022414.contigs.RAST.CDS.6206
   KEGG R02014; MetaNetX MNXR104070

50. ribonucleoside-triphosphate reductase (GTP), EC 1.17.4.2
   GTP + Reduced thioredoxin → dGTP + H2O + Oxidized thioredoxin  (cytosol)
   Genes: ERR1022414.contigs.RAST.CDS.6206 or ERR1022414.contigs.RAST.CDS.2934
   KEGG R02020; MetaNetX MNXR104073

51. Sulfate Adenylyltransferase, EC 2.7.7.4
   ATP + H+ + sulfate → 5-adenylyl sulfate(2-) + Diphosphate  (cytosol)
   Genes: ERR1022414.contigs.RAST.CDS.4487 or ERR1022414.contigs.RAST.CDS.4486
   KEGG R00529; MetaNetX MNXR104240

52. Adenylyl-Sulfate Kinase, EC 2.7.1.25
   5-adenylyl sulfate(2-) + ATP → ADP + H+ + Phosphoadenosine phosphosulfate  (cytosol)
   Genes: ERR1022414.contigs.RAST.CDS.4488
   Rhea 24155; KEGG R00509; MetaNetX MNXR95159

53. Thymidine Kinase (ATP:Thymidine), EC 2.7.1.145, 2.7.1.21
   ATP + Thymidine → ADP + dTMP + H+  (cytosol)
   Genes: ERR1022414.contigs.RAST.CDS.4707
   KEGG R01567; MetaNetX MNXR104885

54. uridylate kinase (UMP), EC 2.7.4.22
   ATP + UMP → ADP + UDP  (cytosol)

55. ITPcytidine 5-phosphotransferase, EC 2.7.4.14
   Cytidine + ITP(3-) → CMP + H+ + IDP(3-)  (cytosol)
   Genes: ERR1022414.contigs.RAST.CDS.2247 or ERR1022414.contigs.RAST.CDS.2216
   MetaNetX MNXR73711

56. Nucleoside-Diphosphate Kinase (ATP:IDP), EC 2.7.4.6
   ATP + IDP(3-) ⇌ ADP + ITP(3-)  (cytosol)
   Genes: ERR1022414.contigs.RAST.CDS.5790
   Rhea 30350; KEGG R00722; MetaNetX MNXR101941

Genes: ERR1022414.contigs.RAST.CDS.2856, ERR1022414.contigs.RAST.CDS.4872, ERR1022414.contigs.RAST.CDS.4282, ERR1022414.contigs.RAST.CDS.570, ERR1022414.contigs.RAST.CDS.4488, ERR1022414.contigs.RAST.CDS.1769, ERR1022414.contigs.RAST.CDS.2717, ERR1022414.contigs.RAST.CDS.4490, ERR1022414.contigs.RAST.CDS.768, ERR1022414.contigs.RAST.CDS.2079, ERR1022414.contigs.RAST.CDS.3662, ERR1022414.contigs.RAST.CDS.2247, ERR1022414.contigs.RAST.CDS.2216, ERR1022414.contigs.RAST.CDS.4140, ERR1022414.contigs.RAST.CDS.4707, ERR1022414.contigs.RAST.CDS.5692, ERR1022414.contigs.RAST.CDS.3124, ERR1022414.contigs.RAST.CDS.4803, ERR1022414.contigs.RAST.CDS.48, ERR1022414.contigs.RAST.CDS.2429, ERR1022414.contigs.RAST.CDS.5887, ERR1022414.contigs.RAST.CDS.3611, ERR1022414.contigs.RAST.CDS.5790, ERR1022414.contigs.RAST.CDS.6, ERR1022414.contigs.RAST.CDS.4, ERR1022414.contigs.RAST.CDS.5380, ERR1022414.contigs.RAST.CDS.4842, ERR1022414.contigs.RAST.CDS.2934, ERR1022414.contigs.RAST.CDS.6206, ERR1022414.contigs.RAST.CDS.4487, ERR1022414.contigs.RAST.CDS.4486, ERR1022414.contigs.RAST.CDS.2339, ERR1022414.contigs.RAST.CDS.2261

Subsystem: Nucleotide interconversion